Piriformospora indica DSM 11827 (Pirin1)
========================================

Carbohydrate-active enzymes of this genome, by CAZy family (JGI protein ids).
Taxonomy ID: 1109443
Lineage: cellular organisms; Eukaryota; Opisthokonta; Fungi; Dikarya; Basidiomycota; Agaricomycotina; Agaricomycetes; Agaricomycetes incertae sedis; Sebacinales; Serendipitaceae; Serendipita; Serendipita indica
PMID: 22022265
Glycoside Hydrolases (GH) in 208 proteins; GlycosylTransferases (GT) in 72 proteins; Polysaccharide Lyases (PL) in 18 proteins; Carbohydrate Esterases (CE) in 43 proteins; Auxiliary Activitys (AA) in 66 proteins; Carbohydrate-Binding Modules (CBM) in 102 proteins

GH1 (1): 74380
GH2 (2): 71689; 72116
GH3 (7): 74914; 73511; 71149; 77141; 70953; 78223; 72333
GH5 (17): 76361; 71736; 80651; 72520; 81352; 78703; 74184; 72338; 70897; 81614; 76776; 80547; 78323; 79185; 76174; 77444; 75302
GH6 (1): 71109
GH7+CBM1 (1): 77399
GH9 (1): 79744
GH10 (7): 74796; 81489; 74799; 74795; 80798; 75167; 78630
GH10+CBM1 (1): 74800
GH11 (11): 77660; 76669; 76666; 76694; 77696; 79680; 76670; 81729; 80505; 76668; 77695
GH11+CBM1 (5): 76693; 81348; 81505; 76696; 80932
GH12 (1): 77644
GH12+CBM1 (1): 80500
GH13 (5): 73748; 72978; 77762; 71082; 73525
GH13+CBM20 (1): 73742
GH13+GH133 (1): 71299
GH13+GT5 (1): 73144
GH15 (4): 81719; 82066; 81487; 81510
GH15+CBM20 (2): 79930; 77483
GH16 (26): 78095; 80033; 77855; 80034; 73816; 82457; 79235; 80098; 72392; 80493; 82053; 71974; 75204; 73351; 72316; 81711; 74730; 80574; 80046; 73188; 76025; 72424; 78828; 77903; 77366; 77291
GH17 (7): 80025; 79569; 72247; 79659; 71677; 72250; 72249
GH18 (3): 74345; 78411; 71855
GH18+CBM5 (1): 74346
GH20 (1): 75574
GH23 (4): 71966; 79142; 74751; 78320
GH27 (1): 76307
GH28 (6): 80492; 71385; 81574; 81575; 76514; 75005
GH29 (1): 79039
GH30 (1): 71243
GH31 (8): 80914; 73383; 76528; 80915; 78448; 72642; 80894; 80913
GH32 (1): 79053
GH35 (3): 75196; 71857; 71858
GH37 (2): 80876; 71119
GH38 (1): 79768
GH43 (3): 78358; 78354; 79660
GH43+CBM35 (1): 77485
GH43+CBM91 (1): 74461
GH43+CBM91+CBM1 (1): 76353
GH44 (2): 79947; 79946
GH45 (1): 73328
GH45+CBM1 (1): 77104
GH47 (5): 76421; 72598; 73471; 73596; 79782
GH55 (1): 72288
GH62 (1): 75514
GH63 (1): 78762
GH71 (3): 75077; 76305; 75076
GH72+CBM43 (1): 75391
GH81 (1): 76653
GH88 (2): 77630; 77627
GH95 (1): 79423
GH115 (1): 74887
GH128 (3): 71841; 71840; 75000
GH131+CBM1 (1): 72256
GH152 (2): 76084; 77777
GH154 (1): 78286
GH195 (1): 71261
GHnc (8): 72664; 72663; 76982; 72118; 71916; 72661; 80639; 72623
GHnc+CBM50+CBM50+CBM50+CBM50+CBM50 (1): 74455
GT1 (5): 77794; 72412; 77553; 71147; 71540
GT2 (12): 80852; 76299; 80275; 70760; 74044; 72172; 73645; 77711; 71768; 71227; 73267; 75466
GT3 (1): 74619
GT4 (5): 79932; 75916; 76365; 79931; 72126
GT8 (3): 72292; 77790; 73433
GT15 (4): 78701; 79811; 74230; 74231
GT20 (3): 79885; 76654; 70935
GT21 (1): 74585
GT22 (3): 73441; 72356; 73519
GT24 (1): 79041
GT31 (2): 78991; 78299
GT32 (5): 74046; 74045; 79652; 78564; 74695
GT33 (1): 78038
GT35 (1): 70933
GT39 (3): 71144; 78183; 75658
GT41 (1): 73868
GT48 (1): 75392
GT49 (1): 75241
GT50 (1): 71627
GT57 (2): 78280; 75356
GT58 (1): 74106
GT59 (1): 76877
GT66 (1): 75495
GT69 (1): 77712
GT76 (1): 77487
GT90 (4): 72074; 78645; 72331; 71806
GTnc (6): 75127; 71363; 77900; 77902; 80686; 73187
PL1 (2): 75124; 75105
PL3 (5): 77783; 77784; 72961; 79525; 80565
PL4 (1): 72773
PL4+CBM1 (1): 79661
PL9 (1): 80983
PL14 (2): 74809; 79094
PL35 (2): 72308; 73827
PL38 (1): 71111
PL42 (1): 77340
CE1 (3): 81985; 74537; 76940
CE1+CBM1 (3): 76870; 79121; 78331
CE3 (1): 71490
CE4 (12): 73161; 80981; 80982; 79866; 72707; 72765; 78560; 80426; 76535; 77949; 79109; 82430
CE4+CBM50+CBM50+CBM50 (1): 72969
CE4+CBM50+CBM50+CBM50+CBM50 (1): 72966
CE4+CBM50+CBM50+CBM50+CBM50+CBM50+CBM50+CBM50 (1): 74456
CE5 (2): 81003; 76707
CE5+CBM1 (1): 75554
CE8 (5): 80841; 75541; 82435; 77521; 81759
CE12 (1): 77668
CE16 (4): 75562; 71432; 77212; 78138
CEnc (4): 78051; 76927; 82117; 76324
CEnc+CBM1 (1): 77068
AA1 (3): 78514; 74454; 75292
AA2 (1): 73295
AA3 (11): 80480; 78465; 73487; 80600; 72597; 71653; 82340; 79096; 80479; 78784; 74736
AA5 (8): 73995; 71570; 75720; 73516; 79283; 77322; 79836; 71027
AA6 (4): 72614; 74197; 75075; 72613
AA7 (2): 73666; 76897
AA8+AA3 (2): 74536; 74539
AA9 (15): 79835; 81139; 79007; 76506; 72264; 74777; 77905; 77912; 75159; 72905; 75160; 81492; 71282; 71328; 79595
AA9+CBM1 (10): 79210; 76925; 76924; 72265; 75445; 76934; 72263; 76962; 72266; 76963
AA12 (1): 74833
AA14 (6): 77296; 77297; 72822; 76272; 72819; 72820
AA16 (1): 80055
CBM1 (7): 81440; 72677; 72252; 78694; 81973; 78695; 82230
CBM1+CBM1 (2): 78692; 74538
CBM1+CE1 (1): 72904
CBM1+CE15 (1): 79673
CBM1+CE16 (1): 78126
CBM1+GH10 (9): 74798; 74797; 82236; 77160; 74793; 77166; 77157; 74794; 75863
CBM1+GH10+GH10+GH10 (1): 75864
CBM1+GH27 (2): 79207; 79716
CBM1+GH3 (1): 73843
CBM1+GH5 (6): 71967; 78014; 79563; 81430; 78013; 71968
CBM1+GH53 (1): 81004
CBM1+GH6 (1): 73553
CBM1+GH62 (2): 75513; 75515
CBM1+GH74 (1): 75931
CBM1+PL1 (1): 71660
CBM1+PL3 (1): 75472
CBM13 (5): 80249; 72013; 79100; 72019; 75197
CBM18+GH16 (1): 70992
CBM21 (2): 72386; 74954
CBM35+GH26+CBM1 (1): 78166
CBM48 (2): 72660; 76144
CBM48+GH13 (1): 74199
CBM50 (3): 77592; 75289; 73582
CBM50+CBM50 (3): 81950; 76529; 76081
CBM50+CBM50+CBM50 (1): 79535
CBM50+CBM50+CBM50+CBM50 (2): 79536; 72967
CBM50+CBM50+CBM50+CBM50+CBM50 (2): 79533; 79537
CBM50+CBM50+CBM50+CBM50+CBM50+CBM50+CBM50 (1): 79532